A KEGG organism pathway
Organism: Mannheimia granulomatis (Prokaryotes > Bacteria > other Gammaproteobacteria > Mannheimia)
The steps and any description are KEGG's general ones. This genome's genes are matched to them by orthology.
Only part of this genome's gene assignments is listed here.

## Genes
  A4G16_09135: preprotein translocase subunit SecY [K03076]
  A4G16_01230: signal recognition particle-docking protein FtsY [K03110]
  tatA (A4G16_08450): sec-independent protein translocase protein TatA [K03116]
  A4G16_10205: peptidase C39 [K11004]

This pathway is Bacterial secretion system - Mannheimia granulomatis.
KEGG pathway mgra03070
Class: Environmental Information Processing > Membrane transport
